Target: Pla2g5
Organism: Rattus norvegicus (translated from human by orthology)
Evidence: text mining, prediction, high-throughput screens or automatic expansion of pathway diagrams; not curated as such by hand
Identifier: A0A8I6A4T3

Text-mined or predicted regulation:
Transcription factors without a cited paper, each regulates transcription of Pla2g5: A0A8I5ZMQ8, Hnf4a, Prdm14 [PAZAR, DoRothEA confidence D]